Glycine cleavage in Segniliparus rotundus DSM 44985

Genome GCF_000092825.1 (Actinomycetota); 5 of 5 orthologous groups present.

- GcvP1, Glycine cleavage system protein P (pyridoxal-binding), N-terminal domain (COG0403; EC 1.4.4.2): SROT_RS11355 (WP_013139169.1, 951 aa)
  N(6)-[(R)-lipoyl]-L-lysyl-[glycine-cleavage complex H protein] + glycine + H(+) = N(6)-[(R)-S(8)-aminomethyldihydrolipoyl]-L-lysyl-[glycine-cleavage complex H protein] + CO2
- GcvP2, Glycine cleavage system protein P (pyridoxal-binding), C-terminal domain (COG1003; EC 1.4.4.2): SROT_RS11355 (WP_013139169.1, 951 aa)
  N(6)-[(R)-lipoyl]-L-lysyl-[glycine-cleavage complex H protein] + glycine + H(+) = N(6)-[(R)-S(8)-aminomethyldihydrolipoyl]-L-lysyl-[glycine-cleavage complex H protein] + CO2
- GcvT, Glycine cleavage system protein T (aminomethyltransferase) (COG0404; EC 2.1.2.10): SROT_RS10475 (WP_013139002.1, 374 aa), SROT_RS12370 (WP_013139363.1, 805 aa)
  N(6)-[(R)-S(8)-aminomethyldihydrolipoyl]-L-lysyl-[protein] + (6S)-5,6,7,8-tetrahydrofolate = N(6)-[(R)-dihydrolipoyl]-L-lysyl-[protein] + (6R)-5,10-methylene-5,6,7,8-tetrahydrofolate + NH4(+)
- GcvH, Glycine cleavage system protein H (lipoate-binding) (COG0509): SROT_RS11375 (WP_041407962.1, 133 aa)
- Lpd, Dihydrolipoyl dehydrogenase (COG1249; EC 1.8.1.4): SROT_RS00740 (WP_013137086.1, 473 aa), SROT_RS03845 (WP_013137695.1, 468 aa), SROT_RS09915 (WP_013138893.1, 466 aa), SROT_RS14925 (WP_013139851.1, 461 aa)
  N(6)-[(R)-dihydrolipoyl]-L-lysyl-[protein] + NAD(+) = N(6)-[(R)-lipoyl]-L-lysyl-[protein] + NADH + H(+)
